Organism: Rattus norvegicus (translated from human by orthology)

Regulation collected from pathway and interaction resources:
- Phosphorylation at Thr180 by Grk3 [SIGNOR; PMID 11060299]; Grk3 [SIGNOR; PMID 11060299]
- Phosphorylation at Ser261 by Camk2a [PhosphoSite]
- Phosphorylation at Ser266 by Camk2a [PhosphoSite, SIGNOR; PMID 10908300]; Camk2a [PhosphoSite, SIGNOR; PMID 10908300]
- Phosphorylation at Ser268 by Camk2a [SIGNOR; PMID 10908300]
- Phosphorylation at Thr354 by Grk2 [SIGNOR; PMID 12123746]
- Phosphorylation at Ser356 by Grk2 [SIGNOR; PMID 12123746]
- Phosphorylation at Ser363 by Prkce [PhosphoSite]; Prkcg [PhosphoSite]
- Phosphorylation at Thr370 by Camk2a [SIGNOR; PMID 10908300]; Camk2a [SIGNOR; PMID 10908300]; Grk3 [PhosphoSite]; Prkca [PhosphoSite]; Grk2 [PhosphoSite]
- Phosphorylation at Ser375 by Grk5 [PhosphoSite, REACH; PMID 32444688]; Grk2 [PhosphoSite]; Grk3 [PhosphoSite]; Grk2 [PhosphoSite]

Target: Oprm1
Identifier: P33535
Protein name: Mu-type opioid receptor